Organism: Micrococcus cohnii. Proteins placed by automatic annotation (unreviewed entries).

Sub-pathway: FAD from FMN
Step 1 of 1: FAD synthase (EC 2.7.7.2); riboflavin kinase (EC 2.7.1.26). Genes: HDA30_000348 (A0A7W7GMI1)
  FMN + ATP + H(+) = FAD + diphosphate [RHEA:17237]
  riboflavin + ATP = FMN + ADP + H(+) [RHEA:14357]

Pathway: FAD biosynthesis (cofactor biosynthesis) in Micrococcus cohnii.
